A KEGG organism pathway
Organism: Pteropus vampyrus (large flying fox) (Eukaryotes > Animals > Mammals > Chiroptera)
Projected from a reference pathway through KEGG orthologs, so not all of it need apply to this organism.

[Interactions and regulation (reference wiring, genes placed by orthology)]
* CD40LG activates CD40.

[Genes]
* TNF (105305325): tumor necrosis factor [K03156]
* CD40 (105298191): tumor necrosis factor receptor superfamily member 5 isoform X1 [K03160]
* CD40LG (105307045): CD40 ligand [K03161]
* 105293643: interleukin 3 [K04736]
* IL5 (105293547): interleukin-5 [K05428]
* IL4 (105293550): interleukin-4 [K05430]
* IL9 (105293649): interleukin-9 [K05432]
* IL13 (105293549): LOW QUALITY PROTEIN: interleukin-13 [K05435]
* IL10 (105308926): interleukin-10 [K05443]
* 105300960: HLA class II histocompatibility antigen, DQ alpha 2 chain-like [K06752]
* 105300961: HLA class II histocompatibility antigen, DQ beta 1 chain isoform X1 [K06752]
* 105300962: HLA class II histocompatibility antigen, DQ alpha 2 chain-like [K06752]
* 105300964: HLA class II histocompatibility antigen, DO beta chain [K06752]
* 105300969: HLA class II histocompatibility antigen, DM beta chain [K06752]
* 105300971: HLA class II histocompatibility antigen, DM alpha chain isoform X3 [K06752]
* 105300973: HLA class II histocompatibility antigen, DO alpha chain isoform X1 [K06752]
* 105301004: LOW QUALITY PROTEIN: DLA class II histocompatibility antigen, DR-1 beta chain-like [K06752]
* 105301039: LOW QUALITY PROTEIN: HLA class II histocompatibility antigen, DP beta 1 chain [K06752]
* 105305274: HLA class II histocompatibility antigen, DR alpha chain [K06752]
* 105305333: DLA class II histocompatibility antigen, DR-1 beta chain [K06752]
* 105309227: HLA class II histocompatibility antigen, DR beta 5 chain-like [K06752]
* 105310204: SLA class II histocompatibility antigen, DQ haplotype D alpha chain-like [K06752]
* 105310338: HLA class II histocompatibility antigen, DQ beta 1 chain-like [K06752]
* FCER1G (105303397): high affinity immunoglobulin epsilon receptor subunit gamma [K07983]
* FCER1A (105300730): high affinity immunoglobulin epsilon receptor subunit alpha [K08089]
* MS4A2 (105305030): high affinity immunoglobulin epsilon receptor subunit beta [K08090]
* EPX (105302127): eosinophil peroxidase [K10788; EC 1.11.1.7]
* 105291967: C-C motif chemokine 11 [K16597]

This pathway is Asthma - Pteropus vampyrus (large flying fox).
KEGG pathway pvp05310
Class: Human Diseases > Immune disease

Asthma is a complex syndrome with many clinical phenotypes in both adults and children. Its major characteristics include a variable degree of airflow obstruction, bronchial hyperresponsiveness, and airway inflammation. Inhaled allergens encounter antigen presenting cells (APC) that line the airway. Upon recognition of the antigen and activation by APC, naive T cells differentiate into TH2 cells. Activated TH2 stimulate the formation of IgE by B cells. IgE molecules bind to IgE receptors located on mast cells. The crosslinking of mast-cell-bound IgE by allergens leads to the release of biologically active mediators (histamine, leukotrienes) by means of degranulation and, so, to the immediate symptoms of allergy. Mast cells also release chemotactic factors that contribute to the recruitment of inflammatory cells, particularly eosinophils, whose proliferation and differentiation from bone marrow progenitors is promoted by IL-5. The activation of eosinophils leads to release of toxic granules and oxygen free radicals that lead to tissue damage and promote the development of chronic inflammation.
